Organism: Trochodendron aralioides
Source: MapMan bin assignment (PLAZA 5.0)

Genes assigned to this bin (1):
- TAR622G0636

MapMan bin: Protein homeostasis > proteolysis > serine-type peptidase activities > chloroplast Clp-type protease complex > adaptor component ClpF
Identifier: 19.4.2.9.7
Parent bin: Protein homeostasis > proteolysis > serine-type peptidase activities > chloroplast Clp-type protease complex
